Organism: Atopobium deltae. Proteins placed by automatic annotation (unreviewed entries).

Sub-pathway: (S)-dihydroorotate from bicarbonate
Step 2 of 3: aspartate carbamoyltransferase (EC 2.1.3.2). Genes: pyrB (HMPREF3192_01078, A0A133XSE3)
  carbamoyl phosphate + L-aspartate = N-carbamoyl-L-aspartate + phosphate + H(+) [RHEA:20013]
Step 3 of 3: dihydroorotase (EC 3.5.2.3). Genes: pyrC (HMPREF3192_01077, A0A133XSD8)
  (S)-dihydroorotate + H2O = N-carbamoyl-L-aspartate + H(+) [RHEA:24296]

Sub-pathway: UMP from orotate
Step 1 of 2: orotate phosphoribosyltransferase (EC 2.4.2.10). Genes: pyrE (HMPREF3192_00098, A0A133XXL4)
  orotidine 5'-phosphate + diphosphate = orotate + 5-phospho-alpha-D-ribose 1-diphosphate [RHEA:10380]
Step 2 of 2: orotidine-5'-phosphate decarboxylase (EC 4.1.1.23). Genes: pyrF (HMPREF3192_01074, A0A133XSD2)
  orotidine 5'-phosphate + H(+) = UMP + CO2 [RHEA:11596]

Not placed at a step:
Member. Genes: pyrD (HMPREF3192_01075, A0A133XSD1)
  (S)-dihydroorotate + A = orotate + AH2 [RHEA:18073]

Pathway: UMP biosynthesis via de novo pathway (pyrimidine metabolism) in Atopobium deltae.
